One subsystem of KBase model GCF_000304355.2, a genome-scale metabolic model of Methanoculleus bourgensis MS2: 18 reactions.
The model file names no subsystems; reactions are grouped by the subsystem or pathway that their identifiers have in BiGG, VMH, KEGG or MetaCyc, so a group may be only a fragment of its pathway.

1. phosphoenolpyruvate:D-arabinose-5-phosphate C-(1-carboxyvinyl)transferase (phosphate-hydrolysing, 2-carboxy-2-oxoethyl-forming), EC 2.5.1.55, 4.1.2.16
   H2O + Phosphoenolpyruvate + D-Arabinose5-phosphate => Phosphate + 3-Deoxy-D-manno-octulosonate8-phosphate  (cytosol)

2. 3-Deoxy-D-manno-octulosonate-8-phosphate 8-phosphohydrolase, EC 3.1.3.45
   H2O + 3-Deoxy-D-manno-octulosonate8-phosphate => Phosphate + KDO  (cytosol)

3. CTP:3-deoxy-D-manno-octulosonate cytidylyltransferase, EC 2.7.7.38
   CTP + KDO => PPi + H+ + CMP-KDO  (cytosol)

4. CMP-3-deoxy-D-manno-oct-2-ulosonate:lipid IVA 3-deoxy-D-manno-oct-2-ulosonate transferase, EC 2.4.99.12
   CMP-KDO + Lipid IV(A) => CMP + H+ + KDO-lipid IV(A)  (cytosol)

5. CMP-3-deoxy-D-manno-oct-2-ulosonate:(KDO)-lipid IVA 3-deoxy-D-manno-oct-2-ulosonate transferase, EC 2.4.99.13
   CMP-KDO + KDO-lipid IV(A) => CMP + H+ + kdo2-lipid iva  (cytosol)

6. Endotoxin Synthesis (lauroyl transferase), EC 2.3.1.-, 2.3.1.241
   kdo2-lipid iva + Dodecanoyl-ACP => Lauroyl-KDO2-lipid IV(A) + ACP  (cytosol)

7. Endotoxin Synthesis (myristoyl transferase), EC 2.3.1.-
   Lauroyl-KDO2-lipid IV(A) + Myristoyl-ACP => kdo2-lipid a + ACP  (cytosol)

8. D-glycero-beta-D-manno-heptose-7-phosphate aldose-ketose-isomerase, EC 5.3.1.28
   Sedoheptulose7-phosphate => D-Glycero-D-manno-heptose7-phosphate  (cytosol)

9. ATP:D-glycero-beta-D-manno-heptose 7-phosphate 1-phosphotransferase, EC 2.7.1.167
   ATP + D-Glycero-D-manno-heptose7-phosphate => ADP + H+ + D-Glycero-D-manno-heptose1-7-bisphosphate  (cytosol)

10. D-glycero-beta-D-manno-heptose 1,7-bisphosphate 7-phosphohydrolase, EC 3.1.3.82
   H2O + D-Glycero-D-manno-heptose1-7-bisphosphate => Phosphate + D-Glycero-D-manno-heptose1-phosphate  (cytosol)

11. ATP:D-glycero-beta-D-manno-heptose 1-phosphate adenylyltransferase, EC 2.7.7.70
   ATP + D-Glycero-D-manno-heptose1-phosphate => PPi + ADP-D-glycero-D-manno-heptose  (cytosol)

12. ADP-D-glycero-D-manno-heptose 6-epimerase, EC 5.1.3.20
   ADP-D-glycero-D-manno-heptose => ADP-L-glycero-D-manno-heptose  (cytosol)

13. (R)-3-Hydroxytetradecanoly-[acyl-carrier-protein]:UDP-N-acetyl-glucosamine 3-O-(3-hydroxytetradecanoyl)transferase, EC 2.3.1.129
   UDP-N-acetylglucosamine + H+ + HMA => UDP-3-O-(beta-hydroxymyristoyl)-N-acetylglucosamine + ACP  (cytosol)

14. UDP-3-O-[(3R)-3-hydroxymyristoyl]-N-acetylglucosamine amidohydrolase, EC 3.5.1.108
   H2O + UDP-3-O-(beta-hydroxymyristoyl)-N-acetylglucosamine => Acetate + UDP-3-O-(beta-hydroxymyristoyl)-D-glucosamine  (cytosol)

15. (3R)-3-hydroxymyristoyl-[acyl-carrier protein]:UDP-3-O-[(3R)-3-hydroxymyristoyl]-alpha-D-glucosamine N-acetyltransferase, EC 2.3.1.191
   UDP-3-O-(beta-hydroxymyristoyl)-D-glucosamine + HMA => UDP-2,3-bis(3-hydroxytetradecanoyl)glucosamine + ACP  (cytosol)

16. UDP-2,3-bis[(3R)-3-hydroxymyristoyl]-alpha-D-glucosamine 2,3-bis[(3R)-3-hydroxymyristoyl]-beta-D-glucosaminyl 1-phosphate phosphohydrolase, EC 3.6.1.54
   H2O + UDP-2,3-bis(3-hydroxytetradecanoyl)glucosamine => 2 H+ + UMP + Lipid X  (cytosol)

17. UDP-2,3-bis(3-hydroxytetradecanoyl)glucosamine:2,3-bis-(3-hydroxytetradecanoyl)-alpha-D-glucosaminyl-1-phosphate 2,3-bis(3-hydroxytetradecanoyl)-glucosaminyltransferase, EC 2.4.1.182
   UDP-2,3-bis(3-hydroxytetradecanoyl)glucosamine + Lipid X => UDP + Lipid A disaccharide  (cytosol)

18. ATP:2,3,2',3'-tetrakis(3-hydroxytetradecanoyl)-D-glucosaminyl-beta-D-1,6-glucosaminyl-alpha-phosphate 4-O'-phosphotransferase, EC 2.7.1.130
   ATP + Lipid A disaccharide => ADP + H+ + Lipid IV(A)  (cytosol)

Subsystem: Lipopolysaccharide biosynthesis